Glycerophospholipid metabolism in Cutibacterium acnes ERR2221340 (part 1 of 2)
Subsystem of AGORA2 Cutibacterium acnes ERR2221340, a genome-scale metabolic model of Cutibacterium acnes ERR2221340, version 2.01. It holds 130 reactions and 25 genes.

- 1-acyl-sn-glycerol 3-phosphate(2-) + Dodecanoyl-ACP (n-C12:0ACP) -> acyl carrier protein + 1,2-didodecanoyl-sn-glycerol 3-phosphate in the cytosol. 1-tetradecanoyl-sn-glycerol 3-phosphate O-acyltransferase (n-C12:0) (EC 2.3.1.51), encoded by ERR2221340.contigs.RAST.CDS.2397 or ERR2221340.contigs.RAST.CDS.772 or ERR2221340.contigs.RAST.CDS.1750.
- 2-methylbutanoyl-CoA(4-) + acyl carrier protein <-> 2-methylbutanoyl-ACP,2-methylbutyryl-ACP + CoA in the cytosol. 2-methylbutanoyl-CoA[acyl-carrier-protein] transferase (EC 2.3.1.180), encoded by ERR2221340.contigs.RAST.CDS.2147.
- 14-methyl-hexa-decanoyl-ACP + CoA <-> acyl carrier protein + fa12coa,Anteiso-C17:0 CoA Anteisoheptadecanoyl-CoA in the cytosol. 14-methyl-hexa-decanoyl-ACP[acyl-carrier-protein] transferase (EC 2.3.1.180), encoded by ERR2221340.contigs.RAST.CDS.2147.
- 12-methyl-tetra-decanoyl-ACP + CoA <-> acyl carrier protein + fa4coa,Anteiso-C15:0 CoA Anteisopentadecanoyl-CoA in the cytosol. 12-methyl-tetra-decanoyl-ACP[acyl-carrier-protein] transferase (EC 2.3.1.180), encoded by ERR2221340.contigs.RAST.CDS.2147.
- acyl carrier protein + isobutyryl-CoA(4-) <-> 2-methylpropionyl-ACP,isobutyryl-ACP + CoA in the cytosol. 2-methylpropionyl-CoA[acyl-carrier-protein] transferase (EC 2.3.1.180), encoded by ERR2221340.contigs.RAST.CDS.2147.
- 14-methyl-pentadecanoyl-ACP + CoA <-> acyl carrier protein + fa6coa,Iso-C16:0 CoA Isohexadecanoyl-CoA in the cytosol. 14-methyl-pentadecanoyl-ACP[acyl-carrier-protein] transferase (EC 2.3.1.180), encoded by ERR2221340.contigs.RAST.CDS.2147.
- 15-methyl-hexa-decanoyl-ACP + CoA <-> acyl carrier protein + fa11coa, Iso-C17:0 CoA Isoheptadecanoyl-CoA in the cytosol. 15-methyl-hexa-decanoyl-ACP[acyl-carrier-protein] transferase (EC 2.3.1.180), encoded by ERR2221340.contigs.RAST.CDS.2147.
- 13-methyl-tetra-decanoyl-ACP + CoA <-> acyl carrier protein + fa3coa,Iso-C15:0 CoA Isopentadecanoyl-CoA in the cytosol. 13-methyl-tetra-decanoyl-ACP[acyl-carrier-protein] transferase (EC 2.3.1.180), encoded by ERR2221340.contigs.RAST.CDS.2147.
- 12-methyl-tridecanoyl-ACP + CoA <-> acyl carrier protein + fa1coa,Iso-C14:0 CoA Isotetradecanoyl-CoA in the cytosol. 12-methyl-tridecanoyl-ACP[acyl-carrier-protein] transferase (EC 2.3.1.180), encoded by ERR2221340.contigs.RAST.CDS.2147.
- acyl carrier protein + Isovaleryl-CoA <-> 3-methylbutanoyl-ACP,isovaleryl-ACP + CoA in the cytosol. 3-methylbutanoyl-CoA[acyl-carrier-protein] transferase (EC 2.3.1.180), encoded by ERR2221340.contigs.RAST.CDS.2147.
- CoA + Palmitoyl-ACP (n-C16:0ACP) <-> acyl carrier protein + Palmitoyl-CoA (n-C16:0CoA) in the cytosol. hexadecanoyl-ACP[acyl-carrier-protein] transferase (EC 2.3.1.180), encoded by ERR2221340.contigs.RAST.CDS.2147.
- CoA + Octadecanoyl-ACP (n-C18:0ACP) <-> acyl carrier protein + Stearoyl-CoA (n-C18:0CoA) in the cytosol. stearyl-ACP[acyl-carrier-protein] transferase (EC 2.3.1.180), encoded by ERR2221340.contigs.RAST.CDS.2147.
- CoA + Myristoyl-ACP (n-C14:0ACP) <-> acyl carrier protein + Tetradecanoyl-CoA (n-C14:0CoA) in the cytosol. tetradecanoyl-ACP[acyl-carrier-protein] transferase (EC 2.3.1.180), encoded by ERR2221340.contigs.RAST.CDS.2147.
- 1-tetradecanoyl-sn-glycerol 3-phosphate + Tetradecanoyl-CoA (n-C14:0CoA) -> CoA + 1,2-ditetradecanoyl-sn-glycerol 3-phosphate in the cytosol. myristoyl-1-acylglycerol-3-phosphate O-acyltransferase (EC 2.3.1.51), encoded by ERR2221340.contigs.RAST.CDS.2397 or ERR2221340.contigs.RAST.CDS.772 or ERR2221340.contigs.RAST.CDS.1750.
- CTP + H+ + 1,2-ditetradecanoyl-sn-glycerol 3-phosphate -> CDP-1,2-ditetradecanoylglycerol + Diphosphate in the cytosol. CDP-diacylglycerol synthetase (n-C14:0) (EC 2.7.7.41), encoded by ERR2221340.contigs.RAST.CDS.640.
- CDP-1,2-ditetradecanoylglycerol + Glycerol 3-phosphate -> CMP + H+ + Phosphatidylglycerophosphate (ditetradecanoyl, n-C14:0) in the cytosol. Phosphatidylglycerol synthase (n-C14:0) (EC 2.7.8.5), encoded by ERR2221340.contigs.RAST.CDS.2124 or ERR2221340.contigs.RAST.CDS.2050 or ERR2221340.contigs.RAST.CDS.2051.
- 1-octadecanoyl-sn-glycerol 3-phosphate + Stearoyl-CoA (n-C18:0CoA) -> CoA + 1,2-dioctadecanoyl-sn-glycerol 3-phosphate in the cytosol. stearoyl-1-acylglycerol-3-phosphate O-acyltransferase (EC 2.3.1.51), encoded by ERR2221340.contigs.RAST.CDS.1750 or ERR2221340.contigs.RAST.CDS.772 or ERR2221340.contigs.RAST.CDS.2397.
- CTP + H+ + 1,2-dioctadecanoyl-sn-glycerol 3-phosphate -> CDP-1,2-dioctadecanoylglycerol + Diphosphate in the cytosol. CDP-diacylglycerol synthetase (n-C18:0) (EC 2.7.7.41), encoded by ERR2221340.contigs.RAST.CDS.640.
- CDP-1,2-dioctadecanoylglycerol + Glycerol 3-phosphate -> CMP + H+ + Phosphatidylglycerophosphate (dioctadecanoyl, n-C18:0) in the cytosol. Phosphatidylglycerol synthase (n-C18:0) (EC 2.7.8.5), encoded by ERR2221340.contigs.RAST.CDS.2050 or ERR2221340.contigs.RAST.CDS.2124 or ERR2221340.contigs.RAST.CDS.2051.
- H2O + Phosphatidylglycerophosphate (dioctadecanoyl, n-C18:0) -> Phosphatidylglycerol (dioctadecanoyl, n-C18:0) + phosphate in the cytosol. phosphatidylglycerol phosphate phosphatase (n-C18:0) (EC 3.1.3.27), no gene assigned.
- 2 Phosphatidylglycerol (dioctadecanoyl, n-C18:0) <-> cardiolipin (tetraoctadecanoyl, n-C18:0) + Glycerol in the cytosol. stearoyl-cardiolipin synthase (EC 2.7.8.-), encoded by ERR2221340.contigs.RAST.CDS.128 or ERR2221340.contigs.RAST.CDS.127.
- 2 Phosphatidylglycerol (ditetradecanoyl, n-C14:0) <-> cardiolipin (tetratetradecanoyl, n-C14:0) + Glycerol in the cytosol. myristoyl-cardiolipin synthase (EC 2.7.8.-), encoded by ERR2221340.contigs.RAST.CDS.127 or ERR2221340.contigs.RAST.CDS.128.
- 2 Phosphatidylglycerol (dihexadecanoyl, n-C16:0) <-> cardiolipin (tetrahexadecanoyl, n-C16:0) + Glycerol in the cytosol. palmitoyl-cardiolipin synthase (EC 2.7.8.-), encoded by ERR2221340.contigs.RAST.CDS.128 or ERR2221340.contigs.RAST.CDS.127.
- 2 Phosphatidylglycerol (12-methyl-tetradecanoyl, anteiso-C15) <-> cardiolipin (12-methyl-tetradecanoyl, anteiso-C15) + Glycerol in the cytosol. anteisopentadecanoyl-cardiolipin synthase (EC 2.7.8.-), encoded by ERR2221340.contigs.RAST.CDS.128 or ERR2221340.contigs.RAST.CDS.127.
- 2 Phosphatidylglycerol (14-methyl-hexadecanoyl, anteiso-C17) <-> cardiolipin (14-methyl-hexadecanoyl, anteiso-C17) + Glycerol in the cytosol. anteisoheptadecanoyl-cardiolipin synthase (EC 2.7.8.-), encoded by ERR2221340.contigs.RAST.CDS.127 or ERR2221340.contigs.RAST.CDS.128.
- 2 Phosphatidylglycerol (12-methyltridecanoyl, iso-C14) <-> cardiolipin (12-methyl-tridecanoyl, iso-C14) + Glycerol in the cytosol. isotetradecanoyl-cardiolipin synthase (EC 2.7.8.-), encoded by ERR2221340.contigs.RAST.CDS.127 or ERR2221340.contigs.RAST.CDS.128.
- 2 Phosphatidylglycerol (13-methyltetradecanoyl, iso-C15) <-> cardiolipin (13-methyl-tetradecanoyl, iso-C15) + Glycerol in the cytosol. isopentadecanoyl-cardiolipin synthase (EC 2.7.8.-), encoded by ERR2221340.contigs.RAST.CDS.127 or ERR2221340.contigs.RAST.CDS.128.
- 2 Phosphatidylglycerol (14-methylpentadecanoyl, iso-C16) <-> cardiolipin (14-methyl-pentadecanoyl, iso-C16) + Glycerol in the cytosol. isohexadecanoyl-cardiolipin synthase (EC 2.7.8.-), encoded by ERR2221340.contigs.RAST.CDS.127 or ERR2221340.contigs.RAST.CDS.128.
- 2 Phosphatidylglycerol (15-methyl-hexadecanoyl, iso-C17) <-> cardiolipin (15-methyl-hexadecanoyl, iso-C17) + Glycerol in the cytosol. isoheptadecanoyl-cardiolipin synthase (EC 2.7.8.-), encoded by ERR2221340.contigs.RAST.CDS.127 or ERR2221340.contigs.RAST.CDS.128.
- ATP + Glycerol -> ADP + Glycerol 3-phosphate + H+ in the cytosol. Glycerol Kinase (EC 2.7.1.30), encoded by ERR2221340.contigs.RAST.CDS.1065.
- Glycerol 3-phosphate + Octadecanoyl-ACP (n-C18:0ACP) -> 1-octadecanoyl-sn-glycerol 3-phosphate + acyl carrier protein in the cytosol. glycerol-3-phosphate acyltransferase (C18:0) (EC 2.3.1.15), no gene assigned.
- 1-octadecanoyl-sn-glycerol 3-phosphate + Octadecanoyl-ACP (n-C18:0ACP) -> acyl carrier protein + 1,2-dioctadecanoyl-sn-glycerol 3-phosphate in the cytosol. 1-octadecanoyl-sn-glycerol 3-phosphate O-acyltransferase (n-C18:0) (EC 2.3.1.51), encoded by ERR2221340.contigs.RAST.CDS.772 or ERR2221340.contigs.RAST.CDS.2397 or ERR2221340.contigs.RAST.CDS.1750.
- 1-octadecanoyl-sn-glycerol 3-phosphate + H2O -> Glycerol 3-phosphate + H+ + octadecanoate (n-C18:0) in the cytosol. Lysophospholipase L1 (2-acylglycerophosphotidate, n-C18:0) (EC 3.1.1.5), encoded by (ERR2221340.contigs.RAST.CDS.319 or ERR2221340.contigs.RAST.CDS.579 or ERR2221340.contigs.RAST.CDS.580) or (ERR2221340.contigs.RAST.CDS.877 or ERR2221340.contigs.RAST.CDS.231 or ERR2221340.contigs.RAST.CDS.876 or ERR2221340.contigs.RAST.CDS.232).
- fa12coa,Anteiso-C17:0 CoA Anteisoheptadecanoyl-CoA + Glycerol 3-phosphate -> 1-anteisoheptadecanoyl-sn-glycerol 3-phosphate (14-methyl-hexadecanoyl, anteiso-C17) + CoA in the cytosol. anteisoheptadecanoyl-glycerol-3-phosphate O-acyltransferase (EC 2.3.1.15), no gene assigned.
- 1-anteisoheptadecanoyl-sn-glycerol 3-phosphate (14-methyl-hexadecanoyl, anteiso-C17) + fa12coa,Anteiso-C17:0 CoA Anteisoheptadecanoyl-CoA -> CoA + 1,2-dianteisoheptadecanoyl-sn-glycerol 3-phosphate (14-methyl-hexadecanoyl, anteiso-C17) in the cytosol. anteisoheptadecanoyl-1-acylglycerol-3-phosphate O-acyltransferase (EC 2.3.1.51), encoded by ERR2221340.contigs.RAST.CDS.2397 or ERR2221340.contigs.RAST.CDS.772 or ERR2221340.contigs.RAST.CDS.1750.
- CTP + H+ + 1,2-dianteisoheptadecanoyl-sn-glycerol 3-phosphate (14-methyl-hexadecanoyl, anteiso-C17) -> CDP-1,2-dianteisoheptadecanoylglycerol (14-methyl-hexadecanoyl, anteiso-C17) + Diphosphate in the cytosol. anteisoheptadecanoyl-phosphatidate cytidylyltransferase (EC 2.7.7.41), encoded by ERR2221340.contigs.RAST.CDS.640.
- CDP-1,2-dianteisoheptadecanoylglycerol (14-methyl-hexadecanoyl, anteiso-C17) + Glycerol 3-phosphate -> CMP + H+ + Phosphatidylglycerophosphate (14-methyl-hexadecanoyl, anteiso-C17) in the cytosol. anteisoheptadecanoyl-CDPdiacylglycerolsn-glycerol-3-phosphate 3-phosphatidyltransferase (EC 2.7.8.5), encoded by ERR2221340.contigs.RAST.CDS.2050 or ERR2221340.contigs.RAST.CDS.2124 or ERR2221340.contigs.RAST.CDS.2051.
- H2O + Phosphatidylglycerophosphate (14-methyl-hexadecanoyl, anteiso-C17) -> Phosphatidylglycerol (14-methyl-hexadecanoyl, anteiso-C17) + phosphate in the cytosol. anteisoheptadecanoyl-Phosphatidylglycerophosphate phosphohydrolase (EC 3.1.3.27), no gene assigned.
- CDP-1,2-dianteisoheptadecanoylglycerol (14-methyl-hexadecanoyl, anteiso-C17) + L-serine -> CMP + H+ + Phosphatidylserine (14-methyl-hexadecanoyl, anteiso-C17) in the cytosol. anteisoheptadecanoyl-CDPdiacylglycerol-serine O-phosphatidyltransferase (EC 2.7.8.8), no gene assigned.
- H+ + Phosphatidylserine (14-methyl-hexadecanoyl, anteiso-C17) -> CO2 + Phosphatidylethanolamine (14-methyl-hexadecanoyl, anteiso-C17) in the cytosol. anteisoheptadecanoyl-phosphatidylserine decarboxylase (EC 4.1.1.65), no gene assigned.
- Glycerol 3-phosphate + fa11coa, Iso-C17:0 CoA Isoheptadecanoyl-CoA -> 1-isoheptadecanoyl-sn-glycerol 3-phosphate (15-methyl-hexadecanoyl, iso-C17) + CoA in the cytosol. isoheptadecanoyl-glycerol-3-phosphate O-acyltransferase (EC 2.3.1.15), no gene assigned.
- 1-isoheptadecanoyl-sn-glycerol 3-phosphate (15-methyl-hexadecanoyl, iso-C17) + fa11coa, Iso-C17:0 CoA Isoheptadecanoyl-CoA -> CoA + 1,2-diisoheptadecanoyl-sn-glycerol 3-phosphate (15-methyl-hexadecanoyl, iso-C17) in the cytosol. isoheptadecanoyl-1-acylglycerol-3-phosphate O-acyltransferase (EC 2.3.1.51), encoded by ERR2221340.contigs.RAST.CDS.2397 or ERR2221340.contigs.RAST.CDS.772 or ERR2221340.contigs.RAST.CDS.1750.
- CTP + H+ + 1,2-diisoheptadecanoyl-sn-glycerol 3-phosphate (15-methyl-hexadecanoyl, iso-C17) -> CDP-1,2-diisoheptadecanoylglycerol (15-methyl-hexadecanoyl, iso-C17) + Diphosphate in the cytosol. isoheptadecanoyl-phosphatidate cytidylyltransferase (EC 2.7.7.41), encoded by ERR2221340.contigs.RAST.CDS.640.
- CDP-1,2-diisoheptadecanoylglycerol (15-methyl-hexadecanoyl, iso-C17) + Glycerol 3-phosphate -> CMP + H+ + Phosphatidylglycerophosphate (15-methyl-hexadecanoyl, iso-C17) in the cytosol. isoheptadecanoyl-CDPdiacylglycerolsn-glycerol-3-phosphate 3-phosphatidyltransferase (EC 2.7.8.5), encoded by ERR2221340.contigs.RAST.CDS.2124 or ERR2221340.contigs.RAST.CDS.2050 or ERR2221340.contigs.RAST.CDS.2051.
- H2O + Phosphatidylglycerophosphate (15-methyl-hexadecanoyl, iso-C17) -> Phosphatidylglycerol (15-methyl-hexadecanoyl, iso-C17) + phosphate in the cytosol. isoheptadecanoyl-Phosphatidylglycerophosphate phosphohydrolase (EC 3.1.3.27), no gene assigned.
- CDP-1,2-diisoheptadecanoylglycerol (15-methyl-hexadecanoyl, iso-C17) + L-serine -> CMP + H+ + Phosphatidylserine (15-methyl-hexadecanoyl, iso-C17) in the cytosol. isoheptadecanoyl-CDPdiacylglycerol-serine O-phosphatidyltransferase (EC 2.7.8.8), no gene assigned.
- H+ + Phosphatidylserine (15-methyl-hexadecanoyl, iso-C17) -> CO2 + Phosphatidylethanolamine (15-methyl-hexadecanoyl, iso-C17) in the cytosol. isoheptadecanoyl-phosphatidylserine decarboxylase (EC 4.1.1.65), no gene assigned.
- CTP + Glycerol 3-phosphate + H+ -> CDPglycerol + Diphosphate in the cytosol. glycerol-3-phosphate cytidylyltransferase (EC 2.7.7.39), no gene assigned.
- Glycerol 3-phosphate + NAD+ <-> Dihydroxyacetone phosphate + H+ + NADH in the cytosol. Glycerol-3-Phosphate Dehydrogenase (NAD) (EC 1.1.1.94), encoded by ERR2221340.contigs.RAST.CDS.1076.
- Glycerol 3-phosphate + NADP+ -> Dihydroxyacetone phosphate + H+ + NADPH in the cytosol. glycerol-3-phosphate dehydrogenase (NADP) (EC 1.1.1.94), encoded by ERR2221340.contigs.RAST.CDS.1076.
- Glycerol 3-phosphate + Ubiquinone-8 -> Dihydroxyacetone phosphate + Ubiquinol-8 in the cytosol. glycerol-3-phosphate dehydrogenase (ubiquinone-8) (EC 1.1.99.5), encoded by ERR2221340.contigs.RAST.CDS.761 and ERR2221340.contigs.RAST.CDS.760.
- Glycerol 3-phosphate + Menaquinone 8 -> Dihydroxyacetone phosphate + Menaquinol 8 in the cytosol. glycerol-3-phosphate dehydrogenase (menaquinone-8) (EC 1.1.99.5), encoded by ERR2221340.contigs.RAST.CDS.761 and ERR2221340.contigs.RAST.CDS.760.
- 2-Demethylmenaquinone 8 + Glycerol 3-phosphate -> 2-Demethylmenaquinol 8 + Dihydroxyacetone phosphate in the cytosol. glycerol-3-phosphate dehydrogenase (demethylmenaquinone-8) (EC 1.1.99.5), encoded by ERR2221340.contigs.RAST.CDS.760 and ERR2221340.contigs.RAST.CDS.761.
- FAD + Glycerol 3-phosphate -> Dihydroxyacetone phosphate + FADH2 in the cytosol. glycerol 3 phosphate dehydrogenase FAD irreversible, encoded by ERR2221340.contigs.RAST.CDS.761 or ERR2221340.contigs.RAST.CDS.760.
- CDP-1,2-didodecanoylglycerol + Glycerol 3-phosphate -> CMP + H+ + Phosphatidylglycerophosphate (didodecanoyl, n-C12:0) in the cytosol. Phosphatidylglycerol synthase (n-C12:0) (EC 2.7.8.5), encoded by ERR2221340.contigs.RAST.CDS.2051 or ERR2221340.contigs.RAST.CDS.2124 or ERR2221340.contigs.RAST.CDS.2050.
- CDP-1,2-ditetradec-7-enoylglycerol + Glycerol 3-phosphate -> CMP + H+ + Phosphatidylglycerophosphate (ditetradec-7-enoyl, n-C14:1) in the cytosol. Phosphatidylglycerol synthase (n-C14:1) (EC 2.7.8.5), encoded by ERR2221340.contigs.RAST.CDS.2050 or ERR2221340.contigs.RAST.CDS.2124 or ERR2221340.contigs.RAST.CDS.2051.
- CDP-1,2-dihexadecanoylglycerol + Glycerol 3-phosphate -> CMP + H+ + Phosphatidylglycerophosphate (dihexadecanoyl, n-C16:0) in the cytosol. Phosphatidylglycerol synthase (n-C16:0) (EC 2.7.8.5), encoded by ERR2221340.contigs.RAST.CDS.2050 or ERR2221340.contigs.RAST.CDS.2124 or ERR2221340.contigs.RAST.CDS.2051.
- CDP-1,2-dihexadec-9-enoylglycerol + Glycerol 3-phosphate -> CMP + H+ + Phosphatidylglycerophosphate (dihexadec-9-enoyl, n-C16:1) in the cytosol. Phosphatidylglycerol synthase (n-C16:1) (EC 2.7.8.5), encoded by ERR2221340.contigs.RAST.CDS.2051 or ERR2221340.contigs.RAST.CDS.2050 or ERR2221340.contigs.RAST.CDS.2124.
- CDP-1,2-dioctadec-11-enoylglycerol + Glycerol 3-phosphate -> CMP + H+ + Phosphatidylglycerophosphate (dioctadec-11-enoyl, n-C18:1) in the cytosol. Phosphatidylglycerol synthase (n-C18:1) (EC 2.7.8.5), encoded by ERR2221340.contigs.RAST.CDS.2051 or ERR2221340.contigs.RAST.CDS.2124 or ERR2221340.contigs.RAST.CDS.2050.
- CDP-1,2-dianteisopentadecanoylglycerol (12-methyl-tetradecanoyl, anteiso-C15) + Glycerol 3-phosphate -> CMP + H+ + Phosphatidylglycerophosphate (12-methyl-tetradecanoyl, anteiso-C15) in the cytosol. anteisopentadecanoyl-CDPdiacylglycerolsn-glycerol-3-phosphate 3-phosphatidyltransferase (EC 2.7.8.5), encoded by ERR2221340.contigs.RAST.CDS.2051 or ERR2221340.contigs.RAST.CDS.2124 or ERR2221340.contigs.RAST.CDS.2050.
- CDP-1,2-diisotetradecanoylglycerol (12-methyl-tridecanoyl, iso-C14) + Glycerol 3-phosphate -> CMP + H+ + Phosphatidylglycerophosphate (12-methyltridecanoyl, iso-C14) in the cytosol. isotetradecanoyl-CDPdiacylglycerolsn-glycerol-3-phosphate 3-phosphatidyltransferase (EC 2.7.8.5), encoded by ERR2221340.contigs.RAST.CDS.2050 or ERR2221340.contigs.RAST.CDS.2124 or ERR2221340.contigs.RAST.CDS.2051.
- CDP-1,2-diisopentadecanoylglycerol (13-methyl-tetradecanoyl, iso-C15) + Glycerol 3-phosphate -> CMP + H+ + Phosphatidylglycerophosphate (13-methyltetradecanoyl, iso-C15) in the cytosol. isopentadecanoyl-CDPdiacylglycerolsn-glycerol-3-phosphate 3-phosphatidyltransferase (EC 2.7.8.5), encoded by ERR2221340.contigs.RAST.CDS.2051 or ERR2221340.contigs.RAST.CDS.2050 or ERR2221340.contigs.RAST.CDS.2124.
- CDP-1,2-diisohexadecanoylglycerol (14-methyl-pentadecanoyl, iso-C16) + Glycerol 3-phosphate -> CMP + H+ + Phosphatidylglycerophosphate (14-methylpentadecanoyl, iso-C16) in the cytosol. isohexadecanoyl-CDPdiacylglycerolsn-glycerol-3-phosphate 3-phosphatidyltransferase (EC 2.7.8.5), encoded by ERR2221340.contigs.RAST.CDS.2050 or ERR2221340.contigs.RAST.CDS.2124 or ERR2221340.contigs.RAST.CDS.2051.
- CDP-1,2-dioctadecanoylglycerol + L-serine -> CMP + H+ + phosphatidylserine (dioctadecanoyl, n-C18:0) in the cytosol. Phosphatidylserine syntase (n-C18:0) (EC 2.7.8.8), no gene assigned.
- H+ + phosphatidylserine (dioctadecanoyl, n-C18:0) -> CO2 + phosphatidylethanolamine (dioctadecanoyl, n-C18:0) in the cytosol. Phosphatidylserine decarboxylase (n-C18:0) (EC 4.1.1.65), no gene assigned.
- 1-hexadecanoyl-sn-glycerol 3-phosphate + Palmitoyl-CoA (n-C16:0CoA) -> CoA + 1,2-dihexadecanoyl-sn-glycerol 3-phosphate in the cytosol. palmitoyl-1-acylglycerol-3-phosphate O-acyltransferase (EC 2.3.1.51), encoded by ERR2221340.contigs.RAST.CDS.1750 or ERR2221340.contigs.RAST.CDS.772 or ERR2221340.contigs.RAST.CDS.2397.
- CTP + H+ + 1,2-dihexadecanoyl-sn-glycerol 3-phosphate -> CDP-1,2-dihexadecanoylglycerol + Diphosphate in the cytosol. CDP-diacylglycerol synthetase (n-C16:0) (EC 2.7.7.41), encoded by ERR2221340.contigs.RAST.CDS.640.
- 1-isotetradecanoyl-sn-glycerol 3-phosphate (12-methyl-tridecanoyl, iso-C14) + fa1coa,Iso-C14:0 CoA Isotetradecanoyl-CoA -> CoA + H+ + 1,2-diisotetradecanoyl-sn-glycerol 3-phosphate (12-methyl-tridecanoyl, iso-C14) in the cytosol. isotetradecanoyl-1-acylglycerol-3-phosphate O-acyltransferase (EC 2.3.1.51), encoded by ERR2221340.contigs.RAST.CDS.1750 or ERR2221340.contigs.RAST.CDS.2397 or ERR2221340.contigs.RAST.CDS.772.
- CTP + H+ + 1,2-diisotetradecanoyl-sn-glycerol 3-phosphate (12-methyl-tridecanoyl, iso-C14) -> CDP-1,2-diisotetradecanoylglycerol (12-methyl-tridecanoyl, iso-C14) + Diphosphate in the cytosol. isotetradecanoyl-phosphatidate cytidylyltransferase (EC 2.7.7.41), encoded by ERR2221340.contigs.RAST.CDS.640.
- 1-isopentadecanoyl-sn-glycerol 3-phosphate (13-methyl-tetradecanoyl, iso-C15) + fa3coa,Iso-C15:0 CoA Isopentadecanoyl-CoA -> CoA + H+ + 1,2-diisopentadecanoyl-sn-glycerol 3-phosphate (13-methyl-tetradecanoyl, iso-C15) in the cytosol. isopentadecanoyl-1-acylglycerol-3-phosphate O-acyltransferase (EC 2.3.1.51), encoded by ERR2221340.contigs.RAST.CDS.1750 or ERR2221340.contigs.RAST.CDS.2397 or ERR2221340.contigs.RAST.CDS.772.
- CTP + H+ + 1,2-diisopentadecanoyl-sn-glycerol 3-phosphate (13-methyl-tetradecanoyl, iso-C15) -> CDP-1,2-diisopentadecanoylglycerol (13-methyl-tetradecanoyl, iso-C15) + Diphosphate in the cytosol. isopentadecanoyl-phosphatidate cytidylyltransferase (EC 2.7.7.41), encoded by ERR2221340.contigs.RAST.CDS.640.
- 1-isohexadecanoyl-sn-glycerol 3-phosphate (14-methyl-pentadecanoyl, iso-C16) + fa6coa,Iso-C16:0 CoA Isohexadecanoyl-CoA -> CoA + H+ + 1,2-diisohexadecanoyl-sn-glycerol 3-phosphate (14-methyl-pentadecanoyl, iso-C16) in the cytosol. isohexadecanoyl-1-acylglycerol-3-phosphate O-acyltransferase (EC 2.3.1.51), encoded by ERR2221340.contigs.RAST.CDS.1750 or ERR2221340.contigs.RAST.CDS.772 or ERR2221340.contigs.RAST.CDS.2397.
- CTP + H+ + 1,2-diisohexadecanoyl-sn-glycerol 3-phosphate (14-methyl-pentadecanoyl, iso-C16) -> CDP-1,2-diisohexadecanoylglycerol (14-methyl-pentadecanoyl, iso-C16) + Diphosphate in the cytosol. isohexadecanoyl-phosphatidate cytidylyltransferase (EC 2.7.7.41), encoded by ERR2221340.contigs.RAST.CDS.640.
- 1-anteisopentadecanoyl-sn-glycerol 3-phosphate (12-methyl-tetradecanoyl, anteiso-C15) + fa4coa,Anteiso-C15:0 CoA Anteisopentadecanoyl-CoA -> CoA + H+ + 1,2-dianteisopentadecanoyl-sn-glycerol 3-phosphate (12-methyl-tetradecanoyl, anteiso-C15) in the cytosol. anteisopentadecanoyl-1-acylglycerol-3-phosphate O-acyltransferase (EC 2.3.1.51), encoded by ERR2221340.contigs.RAST.CDS.1750 or ERR2221340.contigs.RAST.CDS.772 or ERR2221340.contigs.RAST.CDS.2397.
- CTP + H+ + 1,2-dianteisopentadecanoyl-sn-glycerol 3-phosphate (12-methyl-tetradecanoyl, anteiso-C15) -> CDP-1,2-dianteisopentadecanoylglycerol (12-methyl-tetradecanoyl, anteiso-C15) + Diphosphate in the cytosol. anteisopentadecanoyl-phosphatidate cytidylyltransferase (EC 2.7.7.41), encoded by ERR2221340.contigs.RAST.CDS.640.
- CTP + H+ + 1,2-didodecanoyl-sn-glycerol 3-phosphate -> CDP-1,2-didodecanoylglycerol + Diphosphate in the cytosol. CDP-diacylglycerol synthetase (n-C12:0) (EC 2.7.7.41), encoded by ERR2221340.contigs.RAST.CDS.640.
- 1-tetradecanoyl-sn-glycerol 3-phosphate + Myristoyl-ACP (n-C14:0ACP) -> acyl carrier protein + 1,2-ditetradecanoyl-sn-glycerol 3-phosphate in the cytosol. 1-tetradecanoyl-sn-glycerol 3-phosphate O-acyltransferase (n-C14:0) (EC 2.3.1.51), encoded by ERR2221340.contigs.RAST.CDS.1750 or ERR2221340.contigs.RAST.CDS.2397 or ERR2221340.contigs.RAST.CDS.772.
- 1-tetradec-7-enoyl-sn-glycerol 3-phosphate + cis-tetradec-7-enoyl-[acyl-carrier protein] (n-C14:1) -> acyl carrier protein + 1,2-ditetradec-7-enoyl-sn-glycerol 3-phosphate in the cytosol. 1-tetradec-7-enoyl-sn-glycerol 3-phosphate O-acyltransferase (n-C14:1) (EC 2.3.1.51), encoded by ERR2221340.contigs.RAST.CDS.772 or ERR2221340.contigs.RAST.CDS.2397 or ERR2221340.contigs.RAST.CDS.1750.